A KEGG organism pathway
Organism: Pseudomonas mucidolens (Prokaryotes > Bacteria > other Gammaproteobacteria > Pseudomonas)
The steps and any description are KEGG's general ones. This genome's genes are matched to them by orthology.

## Reaction sequence 1
(1) L-Glutamate => L-Glutamyl-tRNA(Glu). tRNA(Glu) + L-Glutamate + ATP <=> L-Glutamyl-tRNA(Glu) + Diphosphate + AMP (R05578, EC 6.1.1.17). Catalysed by glutamyl-tRNA synthetase: gltX (NCTC8068_03475).
(2) L-Glutamyl-tRNA(Glu) => (S)-4-Amino-5-oxopentanoate. L-Glutamyl-tRNA(Glu) + NADPH + H+ <=> (S)-4-Amino-5-oxopentanoate + tRNA(Glu) + NADP+ (R04109, EC 1.2.1.70). Catalysed by glutamyl-tRNA reductase: hemA (NCTC8068_00922).
(3) (S)-4-Amino-5-oxopentanoate => 5-Aminolevulinate. 5-Aminolevulinate <=> (S)-4-Amino-5-oxopentanoate (R02272, EC 5.4.3.8). Catalysed by glutamate-1-semialdehyde 2,1-aminomutase: hemL (NCTC8068_04621).
(4) 5-Aminolevulinate => Porphobilinogen. 2 5-Aminolevulinate <=> Porphobilinogen + 2 H2O (R00036, EC 4.2.1.24). Catalysed by porphobilinogen synthase: hemB_1 (NCTC8068_03233), hemB2 (NCTC8068_05196).
(5) Porphobilinogen => Hydroxymethylbilane. 4 Porphobilinogen + H2O <=> Hydroxymethylbilane + 4 Ammonia (R00084, EC 2.5.1.61). Catalysed by hydroxymethylbilane synthase: hemC (NCTC8068_05212).
(6) Hydroxymethylbilane => Uroporphyrinogen III. Hydroxymethylbilane <=> Uroporphyrinogen III + H2O (R03165, EC 4.2.1.75). Catalysed by uroporphyrinogen-III synthase: hemD (NCTC8068_05211).
(7) Uroporphyrinogen III => Coproporphyrinogen III. Uroporphyrinogen III <=> Coproporphyrinogen III + 4 CO2 (R03197, EC 4.1.1.37). Catalysed by uroporphyrinogen decarboxylase: hemE (NCTC8068_00425).
(8) Coproporphyrinogen III => Protoporphyrinogen IX. Coproporphyrinogen III + Oxygen <=> Protoporphyrinogen IX + 2 CO2 + 2 H2O (R03220, EC 1.3.3.3). Catalysed by coproporphyrinogen III oxidase: hemF (NCTC8068_00024). Alternatively: Coproporphyrinogen III + 2 S-Adenosyl-L-methionine <=> Protoporphyrinogen IX + 2 CO2 + 2 L-Methionine + 2 5'-Deoxyadenosine (R06895, EC 1.3.98.3). Catalysed by oxygen-independent coproporphyrinogen III oxidase: hemN_1 (NCTC8068_01638), hemN_2 (NCTC8068_02871), hemN_3 (NCTC8068_02872).
(9) Protoporphyrinogen IX => Protoporphyrin. Protoporphyrinogen IX + 3 Acceptor <=> Protoporphyrin + 3 Reduced acceptor (R12605, EC 1.3.99.-). Catalysed by protoporphyrinogen IX oxidase: NCTC8068_04821.
(10) Protoporphyrin => Heme. Protoporphyrin + Fe2+ <=> Heme + 2 H+ (R00310, EC 4.98.1.1). Catalysed by protoporphyrin/coproporphyrin ferrochelatase: hemH (NCTC8068_00936).

## Reaction sequence 2
(1) Cob(II)yrinate a,c diamide => Adenosyl cobyrinate a,c diamide. 2 ATP + 2 Cob(II)yrinate a,c diamide + [Reduced NADPH---hemoprotein reductase] <=> 2 Triphosphate + 2 Adenosyl cobyrinate a,c diamide + [Oxidized NADPH---hemoprotein reductase] (R12184, EC 2.5.1.17). Catalysed by cob(I)alamin adenosyltransferase: yvqK (NCTC8068_04101); cob(I)alamin adenosyltransferase: cobO (NCTC8068_03849).
(2) Adenosyl cobyrinate a,c diamide => Adenosyl cobyrinate hexaamide. Adenosyl cobyrinate a,c diamide + 4 L-Glutamine + 4 ATP + 4 H2O <=> Adenosyl cobyrinate hexaamide + 4 L-Glutamate + 4 Orthophosphate + 4 ADP (R05225, EC 6.3.5.10). Catalysed by adenosylcobyric acid synthase: cobQ (NCTC8068_03844).
(3) Adenosyl cobyrinate hexaamide => Adenosyl cobinamide. ATP + Adenosyl cobyrinate hexaamide + (R)-1-Aminopropan-2-ol <=> ADP + Orthophosphate + Adenosyl cobinamide (R07302, EC 6.3.1.10). Catalysed by cobalamin biosynthesis protein CobC: hisC (NCTC8068_03845); adenosylcobinamide-phosphate synthase: cobD (NCTC8068_03846).
(4) Adenosyl cobinamide => Adenosyl cobinamide phosphate. Adenosyl cobinamide + ATP <=> Adenosyl cobinamide phosphate + ADP (R05221, EC 2.7.1.156). Catalysed by adenosylcobinamide kinase / adenosylcobinamide-phosphate guanylyltransferase: cobU (NCTC8068_03843). Alternatively: Adenosyl cobinamide + GTP <=> Adenosyl cobinamide phosphate + GDP (R06558, EC 2.7.1.156). Catalysed by adenosylcobinamide kinase / adenosylcobinamide-phosphate guanylyltransferase: cobU.
* Alternative to steps 3-4: Adenosyl cobyrinate hexaamide => Adenosyl cobinamide phosphate. Adenosyl cobyrinate hexaamide + D-1-Aminopropan-2-ol O-phosphate + ATP <=> Adenosyl cobinamide phosphate + ADP + Orthophosphate (R06529, EC 6.3.1.10). Catalysed by cobalamin biosynthesis protein CobC: hisC; adenosylcobinamide-phosphate synthase: cobD.
(5) Adenosyl cobinamide phosphate => Adenosine-GDP-cobinamide. Adenosyl cobinamide phosphate + GTP <=> Adenosine-GDP-cobinamide + Diphosphate (R05222, EC 2.7.7.62). Catalysed by adenosylcobinamide kinase / adenosylcobinamide-phosphate guanylyltransferase: cobU.
(6) New starting compound: Dimethylbenzimidazole => N1-(5-Phospho-alpha-D-ribosyl)-5,6-dimethylbenzimidazole. Nicotinate D-ribonucleotide + Dimethylbenzimidazole <=> Nicotinate + N1-(5-Phospho-alpha-D-ribosyl)-5,6-dimethylbenzimidazole + H+ (R04148, EC 2.4.2.21). Catalysed by nicotinate-nucleotide--dimethylbenzimidazole phosphoribosyltransferase: cobT (NCTC8068_03842).
(7) N1-(5-Phospho-alpha-D-ribosyl)-5,6-dimethylbenzimidazole => alpha-Ribazole. N1-(5-Phospho-alpha-D-ribosyl)-5,6-dimethylbenzimidazole + H2O <=> alpha-Ribazole + Orthophosphate (R04594, EC 3.1.3.73). Catalysed by alpha-ribazole phosphatase: cobC (NCTC8068_03841).
(8) Adenosine-GDP-cobinamide + alpha-Ribazole => Cobamide coenzyme. Cobamide coenzyme + GMP <=> Adenosine-GDP-cobinamide + alpha-Ribazole (R05223, EC 2.7.8.26). Catalysed by adenosylcobinamide-GDP ribazoletransferase: cobS (NCTC8068_03840).

## Reaction sequence 3
(1) L-Glutamyl-tRNA(Glu) => (S)-4-Amino-5-oxopentanoate. Reaction R04109 (hemA), as in step 2 of reaction sequence 1.
(2) (S)-4-Amino-5-oxopentanoate => 5-Aminolevulinate. Reaction R02272 (hemL), as in step 3 of reaction sequence 1.
(3) 5-Aminolevulinate => Porphobilinogen. Reaction R00036 (hemB_1, hemB2), as in step 4 of reaction sequence 1.
(4) Porphobilinogen => Hydroxymethylbilane. Reaction R00084 (hemC), as in step 5 of reaction sequence 1.
(5) Hydroxymethylbilane => Uroporphyrinogen III. Reaction R03165 (hemD), as in step 6 of reaction sequence 1.
(6) Uroporphyrinogen III => Precorrin 2. 2 S-Adenosyl-L-methionine + Uroporphyrinogen III <=> 2 S-Adenosyl-L-homocysteine + Precorrin 2 (R03194, EC 2.1.1.107). Catalysed by uroporphyrin-III C-methyltransferase / precorrin-2 dehydrogenase / sirohydrochlorin ferrochelatase: cysG_2 (NCTC8068_03049); uroporphyrin-III C-methyltransferase: cobA (NCTC8068_01584), cysG_1 (NCTC8068_02869); uroporphyrin-III C-methyltransferase: hemX (NCTC8068_05210).
(7) Precorrin 2 => Sirohydrochlorin. Precorrin 2 + NAD+ <=> Sirohydrochlorin + NADH + H+ (R03947, EC 1.3.1.76). Catalysed by uroporphyrin-III C-methyltransferase / precorrin-2 dehydrogenase / sirohydrochlorin ferrochelatase: cysG_2.
(8) Sirohydrochlorin => Siroheme. Siroheme + 2 H+ <=> Fe2+ + Sirohydrochlorin (R02864, EC 4.99.1.4). Catalysed by uroporphyrin-III C-methyltransferase / precorrin-2 dehydrogenase / sirohydrochlorin ferrochelatase: cysG_2.

## Reaction sequence 4
(1) Uroporphyrinogen III => Precorrin 2. Reaction R03194 (cysG_2, cobA, cysG_1, hemX), as in step 6 of reaction sequence 3.
(2) Precorrin 2 => Precorrin 3A. S-Adenosyl-L-methionine + Precorrin 2 <=> S-Adenosyl-L-homocysteine + Precorrin 3A + H+ (R03948, EC 2.1.1.130). Catalysed by precorrin-2/cobalt-factor-2 C20-methyltransferase: cobI (NCTC8068_00608).
(3) Precorrin 3A => Precorrin 3B. Precorrin 3A + Oxygen + NADH + H+ <=> Precorrin 3B + NAD+ + H2O (R05217, EC 1.14.13.83). Catalysed by precorrin-3B synthase: cobG (NCTC8068_00606).
(4) Precorrin 3B => Precorrin 4. S-Adenosyl-L-methionine + Precorrin 3B <=> S-Adenosyl-L-homocysteine + Precorrin 4 (R05180, EC 2.1.1.131). Catalysed by cobalt-precorrin 5A hydrolase / cobalt-factor III methyltransferase / precorrin-3B C17-methyltransferase: cobJ (NCTC8068_00609).
(5) Precorrin 4 => Precorrin 5. S-Adenosyl-L-methionine + Precorrin 4 <=> S-Adenosyl-L-homocysteine + Precorrin 5 (R05181, EC 2.1.1.133). Catalysed by precorrin-4/cobalt-precorrin-4 C11-methyltransferase: cobM (NCTC8068_02676).
(6) Precorrin 5 => Precorrin 6X. Precorrin 6X + Acetate + S-Adenosyl-L-homocysteine <=> Precorrin 5 + S-Adenosyl-L-methionine + H2O (R05219, EC 2.1.1.152). Catalysed by precorrin-6A synthase: cobF (NCTC8068_01955).
(7) Precorrin 6X => Precorrin 6Y. Precorrin 6Y + NADP+ <=> Precorrin 6X + NADPH + H+ (R05150, EC 1.3.1.54). Catalysed by precorrin-6A/cobalt-precorrin-6A reductase: cobK (NCTC8068_00604).
(8) Precorrin 6Y => Precorrin 8X. 2 S-Adenosyl-L-methionine + Precorrin 6Y <=> 2 S-Adenosyl-L-homocysteine + Precorrin 8X + CO2 (R05149, EC 2.1.1.132). Catalysed by precorrin-6B C5,15-methyltransferase / cobalt-precorrin-6B C5,C15-methyltransferase: cobL (NCTC8068_00605).
(9) Precorrin 8X <=> Hydrogenobyrinate (R05177, EC 5.4.99.61). Catalysed by precorrin-8X/cobalt-precorrin-8 methylmutase: cobH (NCTC8068_00607).
(10) Hydrogenobyrinate => Hydrogenobyrinate a,c diamide. Hydrogenobyrinate + 2 L-Glutamine + 2 ATP + 2 H2O <=> Hydrogenobyrinate a,c diamide + 2 Orthophosphate + 2 L-Glutamate + 2 ADP (R05224, EC 6.3.5.9). Catalysed by cobyrinic acid a,c-diamide synthase: cobB (NCTC8068_03848).
(11) Hydrogenobyrinate a,c diamide => Cob(II)yrinate a,c diamide. Hydrogenobyrinate a,c diamide + Cobalt ion + ATP + H2O <=> Cob(II)yrinate a,c diamide + Orthophosphate + ADP + H+ (R05227, EC 6.6.1.2). Catalysed by cobaltochelatase CobN: cobN (NCTC8068_02669).

## Reaction sequence 5 (genes listed for only part of it)
(1) Uroporphyrinogen III => Precorrin 2. Reaction R03194 (cysG_2, cobA, cysG_1, hemX), as in step 6 of reaction sequence 3.
(2) Precorrin 2 => Sirohydrochlorin. Reaction R03947 (cysG_2), as in step 7 of reaction sequence 3.
(3) Sirohydrochlorin => Cobalt-sirohydrochlorin. Reaction R05807. No gene is listed for this step.
(4) Cobalt-sirohydrochlorin => Cobalt-factor III. Cobalt-sirohydrochlorin + S-Adenosyl-L-methionine <=> Cobalt-factor III + S-Adenosyl-L-homocysteine (R05808, EC 2.1.1.151). Catalysed by precorrin-2/cobalt-factor-2 C20-methyltransferase: cobI.
(5) Cobalt-factor III => Cobalt-precorrin 4. S-Adenosyl-L-methionine + Cobalt-factor III + Reduced acceptor <=> S-Adenosyl-L-homocysteine + Cobalt-precorrin 4 + Acceptor (R11580, EC 2.1.1.272). Catalysed by cobalt-precorrin 5A hydrolase / cobalt-factor III methyltransferase / precorrin-3B C17-methyltransferase: cobJ.
(6) Cobalt-precorrin 4 => Cobalt-precorrin 5A. Cobalt-precorrin 4 + S-Adenosyl-L-methionine <=> Cobalt-precorrin 5A + S-Adenosyl-L-homocysteine (R05810, EC 2.1.1.271). Catalysed by precorrin-4/cobalt-precorrin-4 C11-methyltransferase: cobM.
(7) Cobalt-precorrin 5A => Cobalt-precorrin 5B. Cobalt-precorrin 5A + H2O <=> Cobalt-precorrin 5B + Acetaldehyde (R07772, EC 3.7.1.12). Catalysed by cobalt-precorrin 5A hydrolase: NCTC8068_02675; cobalt-precorrin 5A hydrolase / cobalt-factor III methyltransferase / precorrin-3B C17-methyltransferase: cobJ.
(8) Cobalt-precorrin 5B => Cobalt-precorrin 6. Reaction R07773. No gene is listed for this step.
(9) Cobalt-precorrin 6 => Cobalt-dihydro-precorrin 6. Cobalt-precorrin 6 + NADH + H+ <=> Cobalt-dihydro-precorrin 6 + NAD+ (R05812, EC 1.3.1.106). Catalysed by precorrin-6A/cobalt-precorrin-6A reductase: cobK.
(10) Cobalt-dihydro-precorrin 6 => Cobalt-precorrin 7. Cobalt-dihydro-precorrin 6 + S-Adenosyl-L-methionine <=> Cobalt-precorrin 7 + S-Adenosyl-L-homocysteine + CO2 (R07774, EC 2.1.1.196). Catalysed by precorrin-6B C5,15-methyltransferase / cobalt-precorrin-6B C5,C15-methyltransferase: cobL.
(11) Cobalt-precorrin 7 => Cobalt-precorrin 8. Cobalt-precorrin 7 + S-Adenosyl-L-methionine <=> Cobalt-precorrin 8 + S-Adenosyl-L-homocysteine (R07775, EC 2.1.1.289). Catalysed by precorrin-6B C5,15-methyltransferase / cobalt-precorrin-6B C5,C15-methyltransferase: cobL.
(12) Cobalt-precorrin 8 <=> Cobyrinate (R05814, EC 5.4.99.60). Catalysed by precorrin-8X/cobalt-precorrin-8 methylmutase: cobH.
(13) Cobyrinate => Cob(II)yrinate a,c diamide. Cobyrinate + 2 L-Glutamine + 2 ATP + 2 H2O <=> Cob(II)yrinate a,c diamide + 2 L-Glutamate + 2 ADP + 2 Orthophosphate (R05815, EC 6.3.5.11). Catalysed by cobyrinic acid a,c-diamide synthase: cobB.

## Further reactions
* Coproporphyrin III => Fe-coproporphyrin III. Fe-coproporphyrin III + 2 H+ <=> Coproporphyrin III + Fe2+ (R11329, EC 4.99.1.9). Catalysed by protoporphyrin/coproporphyrin ferrochelatase: hemH.
* Siroheme => 12,18-Didecarboxysiroheme. Siroheme <=> 12,18-Didecarboxysiroheme + 2 CO2 (R12000, EC 4.1.1.111). Catalysed by siroheme decarboxylase: NCTC8068_02864, NCTC8068_02865, NCTC8068_02866, nirH (NCTC8068_02867).
* Cob(I)yrinate a,c diamide => Adenosyl cobyrinate a,c diamide. Cob(I)yrinate a,c diamide + ATP <=> Adenosyl cobyrinate a,c diamide + Triphosphate (R05220, EC 2.5.1.17). Catalysed by cob(I)alamin adenosyltransferase: yvqK; cob(I)alamin adenosyltransferase: cobO.
* Uroporphyrinogen I => Coproporphyrinogen I. Uroporphyrinogen I <=> Coproporphyrinogen I + 4 CO2 (R04972, EC 4.1.1.37). Catalysed by uroporphyrinogen decarboxylase: hemE.
* Protoporphyrin => Magnesium protoporphyrin. ATP + Protoporphyrin + Magnesium cation + H2O <=> ADP + Orthophosphate + Magnesium protoporphyrin + 2 H+ (R03877, EC 6.6.1.1). Catalysed by magnesium chelatase subunit I: bchI (NCTC8068_02668).
* Fe2+ => Fe3+. Oxygen + 4 Fe2+ + 4 H+ <=> 4 Fe3+ + 2 H2O (R00078, EC 1.16.3.1). Catalysed by bacterioferritin: bfr_2 (NCTC8068_04228), bfr_2 (NCTC8068_04761), bfr_1 (NCTC8068_00570).
* Heme => Heme O. Heme + H2O + trans,trans-Farnesyl diphosphate <=> Heme O + Diphosphate (R07411, EC 2.5.1.141). Catalysed by heme o synthase: cyoE (NCTC8068_01006), cyoE1 (NCTC8068_00064).
* Heme O => Heme A. Heme O + H2O + 2 Acceptor <=> Heme A + 2 Reduced acceptor (R07412, EC 1.17.99.9). Catalysed by heme a synthase: NCTC8068_00063.
* Heme => Biliverdin-IX-delta + Fe2+. Heme + 3 Reduced acceptor + 3 Oxygen <=> Biliverdin-IX-delta + CO + Fe2+ + 3 Acceptor + 3 H2O (R11816, EC 1.14.99.58). Catalysed by heme oxygenase (biliverdin-IX-beta and delta-forming): hemO (NCTC8068_04143); heme oxygenase (biliverdin-IX-beta and delta-forming): NCTC8068_04159.
* Heme => Biliverdin-IX-beta + Fe2+. Heme + 3 Reduced acceptor + 3 Oxygen <=> Biliverdin-IX-beta + CO + Fe2+ + 3 Acceptor + 3 H2O (R11817, EC 1.14.99.58). Catalysed by heme oxygenase (biliverdin-IX-beta and delta-forming): hemO; heme oxygenase (biliverdin-IX-beta and delta-forming): NCTC8068_04159.
* Dihydro-heme d1 => Heme d1. Dihydro-heme d1 + Acceptor <=> Heme d1 + Reduced acceptor (R12698). Catalysed by dihydro-heme d1 dehydrogenase: nirS_2 (NCTC8068_02870).
* Cob(I)alamin => Cobamide coenzyme. ATP + Cob(I)alamin <=> Triphosphate + Cobamide coenzyme (R01492, EC 2.5.1.17). Catalysed by cob(I)alamin adenosyltransferase: yvqK; cob(I)alamin adenosyltransferase: cobO.
* Cobinamide => Adenosyl cobinamide. ATP + Cobinamide <=> Triphosphate + Adenosyl cobinamide (R07268, EC 2.5.1.17). Catalysed by cob(I)alamin adenosyltransferase: yvqK; cob(I)alamin adenosyltransferase: cobO.

The pathway described above: Porphyrin metabolism - Pseudomonas mucidolens
KEGG pathway pmud00860
Class: Metabolism > Metabolism of cofactors and vitamins

Porphyrins are a group of chemical compounds with the backbone ring structure consisting of four linked pyrrole units. Metal complexes of porphyrins, as well as those of corrinoids with the one-carbon shorter ring structure, play important biological roles. They include iron-containing heme, magnesium-containing chlorophyll, nickel-containing coenzyme F430 and cobalt-containing cobamide (such as vitamin B12 coenzyme) as shown in this map.

## Modules complete in this genome
* Heme biosynthesis, plants and bacteria, glutamate => heme (M00121)
* Cobalamin biosynthesis, cobyrinate a,c-diamide => cobalamin (M00122)
* Siroheme biosynthesis, glutamyl-tRNA => siroheme (M00846)
